Protein export - Stenotrophomonas maltophilia K279a
KEGG pathway sml03060
Organism: Stenotrophomonas maltophilia K279a (Prokaryotes > Bacteria > other Gammaproteobacteria > Stenotrophomonas)
Genes are placed on KEGG's reference pathway by orthology. The organism may not use every step.
Class: Genetic Information Processing > Folding, sorting and degradation

Genes
  secY (Smlt0926): putative preprotein translocase SecY subunit [K03076]
  Smlt0891: putative transmembrane preprotein translocase subunit [K03073]
  secG (Smlt3406): putative general secretory pathway protein-export membrane protein [K03075]
  secD (Smlt2011): putative protein-export membrane protein [K03072]
  secF (Smlt2012): putative protein-export membrane protein SecF [K03074]
  Smlt2010: putative transmembrane protein [K03210]
  Smlt4693: putative transmembrane protein [K03217]
  secA (Smlt0764): putative preprotein translocase SecA subunit [K03070; EC 7.4.2.8]
  secB (Smlt0171): putative protein-export SecB protein [K03071]
  ffh (Smlt1371): putative signal recognition protein (signal recognition particle-like) [K03106; EC 3.6.5.4]
  ftsY (Smlt1807): putative cell division protein [K03110]
  tatE (Smlt4641): putative Sec-independent protein translocase protein [K03116]
  tatB (Smlt4640): putative Sec-independent protein translocase protein TatB [K03117]
  tatC (Smlt4639): putative Sec-independent protein translocase protein TatC [K03118]
  lepB (Smlt3551): putative signal peptidase I [K03100; EC 3.4.21.89]
  Smlt0226: putative peptidase [K03100; EC 3.4.21.89]
  lspA (Smlt1341): putative transmembrane signal peptidase [K03101; EC 3.4.23.36]
